Protoporphyrin-IX biosynthesis in Klebsiella terrigena

Class: Porphyrin-containing compound metabolism. Proteins placed by automatic annotation (unreviewed entries).

Sub-pathway: 5-aminolevulinate from L-glutamyl-tRNA(Glu)
Step 1 of 2: glutamyl-tRNA reductase (EC 1.2.1.70). Genes: hemA (NCTC9997_02530, A0A1V2BGX2)
  (S)-4-amino-5-oxopentanoate + tRNA(Glu) + NADP(+) = L-glutamyl-tRNA(Glu) + NADPH + H(+) [RHEA:12344]
Step 2 of 2: glutamate-1-semialdehyde 2,1-aminomutase (EC 5.4.3.8). Genes: hemL (NCTC9997_05103, A0A7Z8ZDR3)
  (S)-4-amino-5-oxopentanoate = 5-aminolevulinate [RHEA:14265]

Sub-pathway: coproporphyrinogen-III from 5-aminolevulinate
Step 1 of 4: porphobilinogen synthase (EC 4.2.1.24). Genes: hemB (NCTC9997_04948, A0A1V2BRY8)
  2 5-aminolevulinate = porphobilinogen + 2 H2O + H(+) [RHEA:24064]
Step 2 of 4: hydroxymethylbilane synthase (EC 2.5.1.61). Genes: hemC_1 (NCTC9997_05873, A0A7Z8ZGR9)
  4 porphobilinogen + H2O = hydroxymethylbilane + 4 NH4(+) [RHEA:13185]
Step 3 of 4: uroporphyrinogen-III synthase (EC 4.2.1.75). Genes: NCTC9997_05875 (A0A7Z9CTW2)
  hydroxymethylbilane = uroporphyrinogen III + H2O [RHEA:18965]
Step 4 of 4: uroporphyrinogen decarboxylase (EC 4.1.1.37). Genes: hemE (NCTC9997_05789, A0A7Z9CTT4)
  uroporphyrinogen III + 4 H(+) = coproporphyrinogen III + 4 CO2 [RHEA:19865]

Sub-pathway: protoporphyrinogen-IX from coproporphyrinogen-III (AdoMet route)
Step 1 of 1: coproporphyrinogen dehydrogenase (EC 1.3.98.3). Genes: hemN_2 (NCTC9997_05996, A0A7Z9CV52)
  coproporphyrinogen III + 2 S-adenosyl-L-methionine = protoporphyrinogen IX + 2 5'-deoxyadenosine + 2 L-methionine + 2 CO2 [RHEA:15425]

Sub-pathway: protoporphyrinogen-IX from coproporphyrinogen-III (O2 route)
Step 1 of 1: coproporphyrinogen oxidase (EC 1.3.3.3). Genes: hemF (NCTC9997_01807, A0A7Z9CQG4)
  coproporphyrinogen III + O2 + 2 H(+) = protoporphyrinogen IX + 2 CO2 + 2 H2O [RHEA:18257]

Sub-pathway: protoporphyrin-IX from protoporphyrinogen-IX
Step 1 of 1: protoporphyrinogen IX dehydrogenase (quinone) (EC 1.3.5.3). Genes: hemG (NCTC9997_05825, A0A1V2BF28)
  protoporphyrinogen IX + 3 a quinone = protoporphyrin IX + 3 a quinol [RHEA:65032]
  protoporphyrinogen IX + 3 a menaquinone = protoporphyrin IX + 3 a menaquinol [RHEA:27409]
  protoporphyrinogen IX + 3 a ubiquinone = protoporphyrin IX + 3 a ubiquinol [RHEA:63936]
